A KEGG organism pathway
Organism: Pongo abelii (Sumatran orangutan) (Eukaryotes > Animals > Mammals > Primates)
Derived from the reference map by orthology, which does not show that the pathway is active here.

[Interactions and regulation (reference wiring, genes placed by orthology)]
AKT1/AKT3/AKT2 activates PDE3B.
PDE3B inhibits 3',5'-Cyclic AMP.
3',5'-Cyclic AMP activates PRKACB/PRKACG/PRKACA.
PRKACB/PRKACG/PRKACA activates CREB1 group (CREB1, ATF2, ATF4, CREB3L2, CREB3L1, CREB3L4, CREB3, CREB3L3, CREB5, 100431578 [ATF4]), ITPR1/ITPR2/ITPR3, PFKFB1 and the complex of PHKB group (PHKB, PHKA1, PHKA2, PHKG1, PHKG2) + CALM1 group (CALM1, CALM3, CALM2, CALML5, CALML3, CALML6, CALML4, 100455662 [CALM], 103892390 [CALM]) by phosphorylation.
PRKACB/PRKACG/PRKACA inhibits SIK2, GYS1/GYS2 and PKM by phosphorylation.
PRKACB/PRKACG/PRKACA indirectly activates PPP4R3B group (PPP4R3B, PPP4R3A, PPP4R3C, PPP4C) and PRKAA2 group (PRKAA2, PRKAA1, PRKAB2, PRKAB1, PRKAG2, PRKAG3, PRKAG1).
CREB1 group changes state to CREB1 group.
PPP4R3B group inhibits CRTC2 by dephosphorylation.
CRTC2 changes state to CRTC2.
SIK2 inhibits CRTC2 by phosphorylation.
PRKAA2 group inhibits ACACA/ACACB by phosphorylation.
The complex of PHKB group + CALM1 group activates PYGB/PYGL/PYGM by phosphorylation.
The complex of CREB1 group + CRTC2 + CREBBP/EP300 induces expression of PPARGC1A, SIK1, G6PC1/G6PC2/G6PC3, PCK2/PCK1 and CPT1A/CPT1B/CPT1C.
PPARGC1A changes state to PPARGC1A.
SIK1 inhibits CRTC2 by phosphorylation.
GCG activates GCGR.
GCGR activates GNAS/129047212 [GNAS] and GNAQ/129052407 [GNAQ].
GNAQ/129052407 [GNAQ] activates PLCB1 group (PLCB1, PLCB2, PLCB3, PLCB4).
PLCB1 group activates D-myo-Inositol 1,4,5-trisphosphate.
D-myo-Inositol 1,4,5-trisphosphate activates ITPR1/ITPR2/ITPR3.
GNAS/129047212 [GNAS] activates ADCY2.
ADCY2 activates 3',5'-Cyclic AMP.
Calcium cation activates CAMK2A group (CAMK2A, CAMK2B, CAMK2D, CAMK2G) and PPP3CA group (PPP3CA, PPP3CB, PPP3CC, PPP3R2, PPP3R1).
PPP3CA group activates CRTC2 by dephosphorylation.
CAMK2A group indirectly activates FOXO1 by phosphorylation.
FOXO1 changes state to FOXO1.
The complex of PPARGC1A + PPARA induces expression of G6PC1/G6PC2/G6PC3, PCK2/PCK1 and CPT1A/CPT1B/CPT1C.
The complex of PPARGC1A + FOXO1 induces expression of G6PC1/G6PC2/G6PC3, PCK2/PCK1 and CPT1A/CPT1B/CPT1C.
Malonyl-CoA inhibits CPT1A/CPT1B/CPT1C.
PRMT1 activates FOXO1.
beta-D-Fructose 2,6-bisphosphate activates PFKM/PFKL/PFKP.
beta-D-Fructose 2,6-bisphosphate inhibits FBP2/FBP1/100454088 [FBP].

[Genes]
LDHA (100173786): L-lactate dehydrogenase A chain [K00016; EC 1.1.1.27]
LDHAL6B (100439283): L-lactate dehydrogenase A-like 6B [K00016; EC 1.1.1.27]
LDHAL6A (100443907): L-lactate dehydrogenase A-like 6A isoform X1 [K00016; EC 1.1.1.27]
LDHB (100453251): L-lactate dehydrogenase B chain isoform X1 [K00016; EC 1.1.1.27]
100455058: L-lactate dehydrogenase A chain-like [K00016; EC 1.1.1.27]
100459072: L-lactate dehydrogenase A-like 6B [K00016; EC 1.1.1.27]
LDHC (100938339): L-lactate dehydrogenase C chain isoform X1 [K00016; EC 1.1.1.27]
PDHA1 (100174745): pyruvate dehydrogenase E1 component subunit alpha, somatic form, mitochondrial precursor [K00161; EC 1.2.4.1]
PDHA2 (100443483): pyruvate dehydrogenase E1 component subunit alpha, testis-specific form, mitochondrial [K00161; EC 1.2.4.1]
PDHB (100171772): pyruvate dehydrogenase E1 component subunit beta, mitochondrial precursor [K00162; EC 1.2.4.1]
PYGB (100173733): glycogen phosphorylase, brain form [K00688; EC 2.4.1.1]
PYGL (100437321): glycogen phosphorylase, liver form [K00688; EC 2.4.1.1]
PYGM (100443549): glycogen phosphorylase, muscle form isoform X1 [K00688; EC 2.4.1.1]
GYS1 (100172871): glycogen [starch] synthase, muscle [K00693; EC 2.4.1.11]
GYS2 (100452879): glycogen [starch] synthase, liver isoform X2 [K00693; EC 2.4.1.11]
PFKM (100172585): ATP-dependent 6-phosphofructokinase, muscle type [K00850; EC 2.7.1.11]
PFKL (100173235): ATP-dependent 6-phosphofructokinase, liver type [K00850; EC 2.7.1.11]
PFKP (100173619): ATP-dependent 6-phosphofructokinase, platelet type [K00850; EC 2.7.1.11]
PHKG1 (100453698): phosphorylase b kinase gamma catalytic chain, skeletal muscle/heart isoform isoform X1 [K00871; EC 2.7.11.19]
PHKG2 (100455717): phosphorylase b kinase gamma catalytic chain, liver/testis isoform isoform X1 [K00871; EC 2.7.11.19]
PKM (100174114): pyruvate kinase PKM [K00873; EC 2.7.1.40]
G6PC1 (100446540): glucose-6-phosphatase catalytic subunit 1 isoform X1 [K01084; EC 3.1.3.9]
G6PC2 (100453765): glucose-6-phosphatase 2 isoform X1 [K01084; EC 3.1.3.9]
G6PC3 (100458617): glucose-6-phosphatase 3 isoform X1 [K01084; EC 3.1.3.9]
PCK2 (100172601): phosphoenolpyruvate carboxykinase [GTP], mitochondrial [K01596; EC 4.1.1.32]
PCK1 (100173760): phosphoenolpyruvate carboxykinase, cytosolic [GTP] [K01596; EC 4.1.1.32]
PGAM1 (100174215): phosphoglycerate mutase 1 [K01834; EC 5.4.2.11]
100432151: LOW QUALITY PROTEIN: phosphoglycerate mutase 1-like [K01834; EC 5.4.2.11]
100435315: phosphoglycerate mutase 1-like [K01834; EC 5.4.2.11]
100453075: LOW QUALITY PROTEIN: phosphoglycerate mutase 1-like [K01834; EC 5.4.2.11]
PGAM2 (100462476): phosphoglycerate mutase 2 [K01834; EC 5.4.2.11]
ACACB (100448476): acetyl-CoA carboxylase 2 [K01946; EC 6.4.1.2, 6.3.4.14, 2.1.3.15]
CALM1 (100172680): calmodulin-1 [K02183]
CALM3 (100172890): calmodulin [K02183]
CALM2 (100173214): calmodulin-2 [K02183]
CALML5 (100436432): calmodulin-like protein 5 [K02183]
CALML3 (100436811): calmodulin-like protein 3 [K02183]
CALML6 (100444426): calmodulin-like protein 6 isoform X1 [K02183]
CALML4 (100451658): calmodulin-like protein 4 isoform X1 [K02183]
100455662: calmodulin-alpha-like [K02183]
103892390: calmodulin-like [K02183]
100454088: fructose-1,6-bisphosphatase isozyme 2-like [K03841; EC 3.1.3.11]
FBP2 (100455787): fructose-1,6-bisphosphatase isozyme 2 [K03841; EC 3.1.3.11]
FBP1 (100456152): fructose-1,6-bisphosphatase 1 [K03841; EC 3.1.3.11]
PRKACB (100174748): cAMP-dependent protein kinase catalytic subunit beta isoform 2 [K04345; EC 2.7.11.11]
PRKACG (100431906): cAMP-dependent protein kinase catalytic subunit gamma [K04345; EC 2.7.11.11]
PRKACA (100437102): cAMP-dependent protein kinase catalytic subunit alpha isoform X1 [K04345; EC 2.7.11.11]
PPP3CA (100174530): protein phosphatase 3 catalytic subunit alpha [K04348; EC 3.1.3.16]
PPP3CB (100436675): serine/threonine-protein phosphatase 2B catalytic subunit beta isoform isoform X9 [K04348; EC 3.1.3.16]
PPP3CC (100455542): serine/threonine-protein phosphatase 2B catalytic subunit gamma isoform isoform X1 [K04348; EC 3.1.3.16]
100431578: cyclic AMP-dependent transcription factor ATF-4 [K04374]
ATF4 (100462459): cyclic AMP-dependent transcription factor ATF-4 [K04374]
ATF2 (100450554): cyclic AMP-dependent transcription factor ATF-2 isoform X1 [K04450]
AKT1 (100442100): RAC-alpha serine/threonine-protein kinase isoform X2 [K04456; EC 2.7.11.1]
AKT3 (100448114): RAC-gamma serine/threonine-protein kinase isoform X1 [K04456; EC 2.7.11.1]
AKT2 (100454279): RAC-beta serine/threonine-protein kinase isoform X3 [K04456; EC 2.7.11.1]
CREBBP (100445634): CREB-binding protein isoform X2 [K04498; EC 2.3.1.48]
EP300 (100455260): histone acetyltransferase p300 isoform X4 [K04498; EC 2.3.1.48]
CAMK2A (100172212): calcium/calmodulin-dependent protein kinase type II subunit alpha [K04515; EC 2.7.11.17]
CAMK2B (100433531): calcium/calmodulin-dependent protein kinase type II subunit beta isoform X8 [K04515; EC 2.7.11.17]
CAMK2D (100436747): calcium/calmodulin-dependent protein kinase type II subunit delta isoform X8 [K04515; EC 2.7.11.17]
CAMK2G (100462386): calcium/calmodulin-dependent protein kinase type II subunit gamma isoform X2 [K04515; EC 2.7.11.17]
GCGR (100448994): glucagon receptor [K04583]
GNAS (100442753): guanine nucleotide-binding protein G(s) subunit alpha isoforms XLas isoform X3 [K04632]
GNAS (103888841): guanine nucleotide-binding protein G(s) subunit alpha isoform X1 [K04632]
129047212: guanine nucleotide-binding protein G(s) subunit alpha [K04632]
GNAQ (100458686): guanine nucleotide-binding protein G(q) subunit alpha isoform X1 [K04634]
129052407: guanine nucleotide-binding protein G(q) subunit alpha [K04634]
ITPR1 (100445922): inositol 1,4,5-trisphosphate receptor type 1 isoform X1 [K04958]
ITPR2 (100434318): inositol 1,4,5-trisphosphate receptor type 2 isoform X1 [K04959]
ITPR3 (100434127): inositol 1,4,5-trisphosphate receptor type 3 isoform X1 [K04960]
GCG (100437465): pro-glucagon [K05259]
PLCB1 (100434502): 1-phosphatidylinositol 4,5-bisphosphate phosphodiesterase beta-1 isoform X1 [K05858; EC 3.1.4.11]
PLCB2 (100458716): 1-phosphatidylinositol 4,5-bisphosphate phosphodiesterase beta-2 isoform X1 [K05858; EC 3.1.4.11]
PLCB3 (100460060): 1-phosphatidylinositol 4,5-bisphosphate phosphodiesterase beta-3 [K05858; EC 3.1.4.11]
PLCB4 (100461961): 1-phosphatidylinositol 4,5-bisphosphate phosphodiesterase beta-4 isoform X5 [K05858; EC 3.1.4.11]
CREB1 (100294619): cyclic AMP-responsive element-binding protein 1 [K05870]
PPP3R2 (100461146): calcineurin subunit B type 2 [K06268]
PPP3R1 (103889825): calcineurin subunit B type 1 [K06268]
PHKB (100174646): phosphorylase kinase alpha/beta subunit [K07190]
PHKA1 (100435132): phosphorylase kinase alpha/beta subunit [K07190]
PHKA2 (100449615): phosphorylase kinase alpha/beta subunit [K07190]
PRKAA2 (100172060): 5'-AMP-activated protein kinase catalytic subunit alpha-2 [K07198; EC 2.7.11.31]
PRKAA1 (100174304): 5'-AMP-activated protein kinase catalytic subunit alpha-1 [K07198; EC 2.7.11.31]
PRKAB2 (100172154): 5'-AMP-activated protein kinase subunit beta-2 [K07199]
PRKAB1 (100173201): 5'-AMP-activated protein kinase subunit beta-1 [K07199]
PRKAG2 (100173926): 5'-AMP-activated protein kinase subunit gamma-2 [K07200]
PRKAG3 (100440280): 5'-AMP-activated protein kinase subunit gamma-3 [K07200]
PRKAG1 (100442951): 5'-AMP-activated protein kinase subunit gamma-1 [K07200]
FOXO1 (100460676): forkhead box protein O1 [K07201]
PPARGC1A (100172312): peroxisome proliferator-activated receptor gamma coactivator 1-alpha [K07202]
PPARA (100454169): peroxisome proliferator-activated receptor alpha [K07294]
SLC2A1 (100173447): solute carrier family 2, facilitated glucose transporter member 1 [K07299]
SLC2A2 (100437366): solute carrier family 2, facilitated glucose transporter member 2 [K07593]
ADCY2 (100445431): adenylate cyclase type 2 isoform X2 [K08042; EC 4.6.1.1]
CPT1A (100446735): carnitine O-palmitoyltransferase 1, liver isoform [K08765; EC 2.3.1.21]
CREB5 (100439720): cyclic AMP-responsive element-binding protein 5 isoform X3 [K09047]
CREB3L2 (100127093): cyclic AMP-responsive element-binding protein 3-like protein 2 [K09048]
CREB3L1 (100432292): cyclic AMP-responsive element-binding protein 3-like protein 1 isoform X1 [K09048]
CREB3L4 (100436186): cyclic AMP-responsive element-binding protein 3-like protein 4 isoform X1 [K09048]
CREB3 (100438869): cyclic AMP-responsive element-binding protein 3 [K09048]
CREB3L3 (100441756): cyclic AMP-responsive element-binding protein 3-like protein 3 isoform X1 [K09048]
ACACA (100454760): acetyl-CoA carboxylase 1 isoform X1 [K11262; EC 6.4.1.2, 6.3.4.14, 2.1.3.15]
SIRT1 (100443901): NAD-dependent protein deacetylase sirtuin-1 isoform X1 [K11411; EC 2.3.1.286]
PRMT1 (100173232): protein arginine N-methyltransferase 1 [K11434; EC 2.1.1.319]
GCK (100459152): hexokinase-4 isoform X1 [K12407; EC 2.7.1.2]
PDE3B (100460789): cGMP-inhibited 3',5'-cyclic phosphodiesterase 3B isoform X1 [K13296; EC 3.1.4.17]
PPP4C (100173513): serine/threonine-protein phosphatase 4 catalytic subunit [K15423; EC 3.1.3.16]
SIK2 (100171614): serine/threonine-protein kinase SIK2 [K16311; EC 2.7.11.1]
CRTC2 (100438416): CREB-regulated transcription coactivator 2 isoform X1 [K16333]
PPP4R3B (100173863): protein phosphatase 4 regulatory subunit 3 [K17491]
PPP4R3A (100437946): serine/threonine-protein phosphatase 4 regulatory subunit 3A isoform X1 [K17491]
PPP4R3C (100438841): protein PPP4R3C [K17491]
SIK1 (100461971): serine/threonine-protein kinase SIK1 [K19008; EC 2.7.11.1]
PFKFB1 (100434125): 6-phosphofructo-2-kinase/fructose-2, 6-bisphosphatase 1 isoform X3 [K19028; EC 2.7.1.105, 3.1.3.46]
CPT1B (100444942): carnitine O-palmitoyltransferase 1, muscle isoform isoform X1 [K19523; EC 2.3.1.21]
CPT1C (100172407): palmitoyl thioesterase CPT1C [K19524; EC 2.3.1.21]

This pathway is Glucagon signaling pathway - Pongo abelii (Sumatran orangutan).
KEGG pathway pon04922
Class: Organismal Systems > Endocrine system
